A KEGG organism pathway
Organism: Anoxybacteroides amylolyticum (Prokaryotes > Bacteria > Bacilli > Anoxybacteroides)
Genes are placed on KEGG's reference pathway by orthology. The organism may not use every step.

## Genes
GFC30_1048: AMP-binding enzyme family protein [K01897; EC 6.2.1.3]
GFC30_1308: AMP-binding enzyme family protein [K01897; EC 6.2.1.3]
GFC30_2956: AMP-binding enzyme family protein [K01897; EC 6.2.1.3]
icd (GFC30_3047): isocitrate dehydrogenase, NADP-dependent [K00031; EC 1.1.1.42]
yngG (GFC30_1897): hydroxymethylglutaryl-CoA lyase yngG [K01640; EC 4.1.3.4]
GFC30_671: copper/zinc superoxide dismutase family protein [K04565; EC 1.15.1.1]
GFC30_2479: iron/manganese superoxide dismutase, alpha-hairpin domain protein [K04564; EC 1.15.1.1]
sodA (GFC30_2654): superoxide dismutase [Mn] [K04564; EC 1.15.1.1]

Name of this pathway: Peroxisome - Anoxybacteroides amylolyticum
KEGG pathway aamy04146
Class: Cellular Processes > Transport and catabolism
